Solute transport > carrier-mediated transport > plastidial nitrite transporter (NITR2)
Spirodela polyrhiza, MapMan bin assignment (PLAZA 5.0)

Identifier: 24.2.23
Parent bin: Solute transport > carrier-mediated transport

Genes assigned to this bin (1):
- Spipo24G0020000
